Lysine biosynthesis in Ornithinibacillus massiliensis
Subsystem of 1944633.3 (emmamglass/ProbioticsAndWomensHealth), a genome-scale metabolic model of Ornithinibacillus massiliensis. It holds 13 reactions and 37 genes.
The model file names no subsystems; reactions are grouped by the subsystem or pathway that their identifiers have in BiGG, VMH, KEGG or MetaCyc, so a group may be only a fragment of its pathway.
Identifiers like sti:Sthe_2225 are KEGG genes, often of other species, which seem to stand in for this genome's matching genes.

- L-2-Aminoadipate + 2-Oxoglutarate ⇌ 2-Oxoadipate + L-Glutamate in the cytosol. 2-Aminoadipic Aminotransferase (EC 2.6.1.39), encoded by sti:Sthe_2225 or rhz:RHPLAN_47570 or bsy:I653_04775 or bpro:PMF13cell1_04093 or clb:Clo1100_2190 or cad:Curi_c14420 or aoe:Clos_1183 or pasa:BAOM_4979 or dgi:Desgi_0526.
- N-acetyl-LL-2,6-diaminopimelate + 2-Oxoglutarate ⇌ L-Glutamate + L-2-Acetamido-6-oxopimelate in the cytosol. Acetyl-L,L-diaminopimelate aminotransferase (EC 2.6.1.-), encoded by vir:X953_12800.
- H2O + Acetyl-CoA + tetrahydrodipicolinate ⇌ L-2-Acetamido-6-oxopimelate + CoA in the cytosol. Acetyl-CoA:L-2,3,4,5-tetrahydrodipicolinate N2-acetyltransferase (EC 2.3.1.89), encoded by scv:A4G25_02275 or vhl:BME96_11550.
- N-Succinyl-L-2,6-diaminopimelate + H2O ⇌ Succinate + LL-2,6-Diaminopimelate in the cytosol. N-Succinyl-LL-2,6-diaminoheptanedioate amidohydrolase (EC 3.5.1.18), encoded by lgn:ABM34_03045 or bthv:CQJ30_15725 or sbw:TGUWTKB_5940 or spat:A0O21_01090 or lacy:A4V08_35160 or ths:TES1_1613.
- LL-2,6-Diaminopimelate + 2-Oxoglutarate → tetrahydrodipicolinate + H2O + L-Glutamate + H+ in the cytosol. Ll-Dap Aminotransferase (EC 2.6.1.83), encoded by vil:CFK37_02315.
- NAD + tetrahydrodipicolinate ⇌ Dihydrodipicolinate + NADH + H+ in the cytosol. (S)-2,3,4,5-tetrahydropyridine-2,6-dicarboxylate:NAD(P)+ oxidoreductase (EC 1.3.1.26), encoded by lao:AOX59_04575.
- NADP + tetrahydrodipicolinate ⇌ NADPH + H+ + Dihydrodipicolinate in the cytosol. (S)-2,3,4,5-tetrahydropyridine-2,6-dicarboxylate:NAD(P)+ oxidoreductase (EC 1.3.1.26), encoded by lao:AOX59_04575.
- LL-2,6-Diaminopimelate ⇌ meso-2,6-Diaminopimelate in the cytosol. DAPE (EC 5.1.1.7), encoded by vhl:BME96_12285.
- meso-2,6-Diaminopimelate + UDP-N-acetylmuramoyl-L-alanyl-D-glutamate + ATP → UDP-N-acetylmuramoyl-L-alanyl-D-gamma-glutamyl-meso-2-6-diaminopimelate + ADP + Phosphate + H+ in the cytosol. Udp-N-Acetylmuramoyl-L-Alanyl-D-Glutamate:(L)-Meso-2,6-Diaminoheptanedioate Gamma-Ligase (Adp-Forming) (EC 6.3.2.13), encoded by vne:CFK40_02500 or vir:X953_12390.
- Ala-Ala + UDP-N-acetylmuramoyl-L-alanyl-D-gamma-glutamyl-meso-2-6-diaminopimelate + ATP ⇌ UDP-N-acetylmuramoyl-L-alanyl-D-glutamyl-6-carboxy-L-lysyl-D-alanyl- D-alanine + ADP + Phosphate + H+ in the cytosol. UDP-N-acetylmuramoyl-L-alanyl-D-glutamyl-meso-2,6-diaminopimeloyl-D-alanyl-D-alanine synthetase (EC 6.3.2.10, 6.3.2.15), encoded by spos:DV702_09960 or lys:LBYS11_08350 or lyz:DCE79_09165 or hmo:HM1_1592 or halk:CUU95_12670 or vil:CFK37_16175 or mmc:Mmcs_4665 or dsf:UWK_01734 or slac:SKTS_14590.
- H+ + meso-2,6-Diaminopimelate → CO2 + L-Lysine in the cytosol. DAP-decarboxylase (EC 4.1.1.20), encoded by vhl:BME96_09490 or dhy:DESAM_20002 or caer:CSV91_01285.
- N-acetyl-LL-2,6-diaminopimelate + H2O ⇌ LL-2,6-Diaminopimelate + Acetate in the cytosol. N6-Acetyl-LL-2,6-diaminoheptanedioate amidohydrolase (EC 3.5.1.47), encoded by vir:X953_12735.
- C-terminal L-glutamo group(2-) + ATP + L-2-Aminoadipate ⇌ C-terminal-L-glutamyl-gamma-L-alpha-aminoadipate(3-) + ADP + Phosphate + H+ in the cytosol. LysW:L-2-aminoadipate ligase (ADP-forming) (EC 6.3.2.-, 6.3.2.43), encoded by ttn:TTX_0466.

Genes: sti:Sthe_2225, rhz:RHPLAN_47570, bsy:I653_04775, bpro:PMF13cell1_04093, clb:Clo1100_2190, cad:Curi_c14420, aoe:Clos_1183, pasa:BAOM_4979, dgi:Desgi_0526, spos:DV702_09960, lys:LBYS11_08350, lyz:DCE79_09165, hmo:HM1_1592, halk:CUU95_12670, vil:CFK37_16175, mmc:Mmcs_4665, dsf:UWK_01734, slac:SKTS_14590, vne:CFK40_02500, vir:X953_12390, vil:CFK37_02315, vhl:BME96_12285, lgn:ABM34_03045, bthv:CQJ30_15725, sbw:TGUWTKB_5940, spat:A0O21_01090, lacy:A4V08_35160, ths:TES1_1613, scv:A4G25_02275, vhl:BME96_11550, vhl:BME96_09490, dhy:DESAM_20002, caer:CSV91_01285, ttn:TTX_0466, vir:X953_12800, lao:AOX59_04575, vir:X953_12735